Glycogen biosynthesis in Geodermatophilus normandii

Class: Glycan biosynthesis. Proteins placed by automatic annotation (unreviewed entries).

Member: glucose-1-phosphate adenylyltransferase (EC 2.7.7.27). Genes: glgC (JD79_00263, A0A317QFP6)
  alpha-D-glucose 1-phosphate + ATP + H(+) = ADP-alpha-D-glucose + diphosphate [RHEA:12120]
Member: maltokinase (EC 2.7.1.175). Genes: JD79_02308 (A0A317QIJ0)
  D-maltose + ATP = alpha-maltose 1-phosphate + ADP + H(+) [RHEA:31915]
Other members. Genes: glgB (JD79_02307, A0A317QK58)
